# Riboflavin metabolism - Thiocapsa bogorovii
KEGG pathway tbog00740
Organism: Thiocapsa bogorovii (Prokaryotes > Bacteria > other Gammaproteobacteria > Thiocapsa)
Derived from the reference map by orthology, which does not show that the pathway is active here.
Class: Metabolism > Metabolism of cofactors and vitamins

Riboflavin biosynthesis, plants and bacteria, GTP => riboflavin/FMN/FAD (module M00125, complete in this genome):
Step 1: GTP => 2,5-Diamino-6-(5-phospho-D-ribosylamino)pyrimidin-4(3H)-one. GTP + 4 H2O <=> Formate + 2,5-Diamino-6-(5-phospho-D-ribosylamino)pyrimidin-4(3H)-one + 2 Orthophosphate (R00425, EC 3.5.4.25). Catalysed by 3,4-dihydroxy 2-butanone 4-phosphate synthase / GTP cyclohydrolase II: ribB (LT988_01385).
Step 2: 2,5-Diamino-6-(5-phospho-D-ribosylamino)pyrimidin-4(3H)-one => 5-Amino-6-(5'-phosphoribosylamino)uracil. 2,5-Diamino-6-(5-phospho-D-ribosylamino)pyrimidin-4(3H)-one + H2O <=> 5-Amino-6-(5'-phosphoribosylamino)uracil + Ammonia (R03459, EC 3.5.4.26). Catalysed by diaminohydroxyphosphoribosylaminopyrimidine deaminase / 5-amino-6-(5-phosphoribosylamino)uracil reductase: ribD (LT988_01395), LT988_22500.
Step 3: 5-Amino-6-(5'-phosphoribosylamino)uracil => 5-Amino-6-(5'-phospho-D-ribitylamino)uracil. 5-Amino-6-(5'-phospho-D-ribitylamino)uracil + NADP+ <=> 5-Amino-6-(5'-phosphoribosylamino)uracil + NADPH + H+ (R03458, EC 1.1.1.193). Catalysed by diaminohydroxyphosphoribosylaminopyrimidine deaminase / 5-amino-6-(5-phosphoribosylamino)uracil reductase: ribD, LT988_22500.
Step 4: 5-Amino-6-(5'-phospho-D-ribitylamino)uracil => 5-Amino-6-(1-D-ribitylamino)uracil. 5-Amino-6-(5'-phospho-D-ribitylamino)uracil + H2O <=> 5-Amino-6-(1-D-ribitylamino)uracil + Orthophosphate (R07280, EC 3.1.3.104). Catalysed by FMN hydrolase / 5-amino-6-(5-phospho-D-ribitylamino)uracil phosphatase: LT988_15945.
Step 5: New starting compound: D-Ribulose 5-phosphate => L-3,4-Dihydroxybutan-2-one 4-phosphate. D-Ribulose 5-phosphate <=> L-3,4-Dihydroxybutan-2-one 4-phosphate + Formate (R07281, EC 4.1.99.12). Catalysed by 3,4-dihydroxy 2-butanone 4-phosphate synthase / GTP cyclohydrolase II: ribB.
Step 6: 5-Amino-6-(1-D-ribitylamino)uracil + L-3,4-Dihydroxybutan-2-one 4-phosphate => 6,7-Dimethyl-8-(D-ribityl)lumazine. 5-Amino-6-(1-D-ribitylamino)uracil + L-3,4-Dihydroxybutan-2-one 4-phosphate <=> 6,7-Dimethyl-8-(D-ribityl)lumazine + 2 H2O + Orthophosphate (R04457, EC 2.5.1.78). Catalysed by 6,7-dimethyl-8-ribityllumazine synthase: ribE (LT988_01380).
Step 7: 6,7-Dimethyl-8-(D-ribityl)lumazine => Riboflavin. 2 6,7-Dimethyl-8-(D-ribityl)lumazine <=> Riboflavin + 5-Amino-6-(1-D-ribitylamino)uracil (R00066, EC 2.5.1.9). Catalysed by riboflavin synthase: LT988_01390.
Step 8: Riboflavin => FMN. ATP + Riboflavin <=> ADP + FMN (R00549, EC 2.7.1.26). Catalysed by riboflavin kinase / FMN adenylyltransferase: ribF (LT988_18820).
Step 9: FMN => FAD. ATP + FMN <=> Diphosphate + FAD (R00161, EC 2.7.7.2). Catalysed by riboflavin kinase / FMN adenylyltransferase: ribF.

Further reactions:
  FMN => Riboflavin. FMN + H2O <=> Riboflavin + Orthophosphate (R00548, EC 3.1.3.102). Catalysed by FMN hydrolase / 5-amino-6-(5-phospho-D-ribitylamino)uracil phosphatase: LT988_15945.
  Dimethylallyl phosphate + Reduced FMN => Prenylated FMNH2. Dimethylallyl phosphate + Reduced FMN <=> Prenylated FMNH2 + Orthophosphate (R11225, EC 2.5.1.129). Catalysed by flavin prenyltransferase: LT988_19195.
  Dimethylallyl diphosphate => Dimethylallyl phosphate. Dimethylallyl diphosphate + H2O <=> Dimethylallyl phosphate + Orthophosphate (R12896, EC 3.6.1.-). Catalysed by ADP-ribose diphosphatase: LT988_16940.

Modules complete in this genome:
  Riboflavin biosynthesis, plants and bacteria, GTP => riboflavin/FMN/FAD (M00125)
